# Chromatin organisation > DNA methylation > RNA-independent DNA methylation > BRAT1-BRP1 anti-silencing regulator complex > component BRP1

Organism: Setaria viridis
Source: MapMan bin assignment (PLAZA 5.0)

Genes assigned to this bin (1):
- LOC117858598 (uncharacterized LOC117858598)

Identifier: 12.5.2.6.2
Parent bin: Chromatin organisation > DNA methylation > RNA-independent DNA methylation > BRAT1-BRP1 anti-silencing regulator complex
